A KEGG organism pathway
Organism: Blautia obeum (Prokaryotes > Bacteria > Clostridia > Blautia)
Projected from a reference pathway through KEGG orthologs, so not all of it need apply to this organism.

Reactions:
- L-Tyrosine <=> 3-(4-Hydroxyphenyl)pyruvate. L-Tyrosine + 2-Oxoglutarate <=> 3-(4-Hydroxyphenyl)pyruvate + L-Glutamate (R00734, EC 2.6.1.1, 2.6.1.9). Catalysed by histidinol-phosphate aminotransferase: CK5_16760; aspartate aminotransferase: CK5_15300.
- Prephenate => 3-(4-Hydroxyphenyl)pyruvate. Prephenate + NAD+ <=> 3-(4-Hydroxyphenyl)pyruvate + CO2 + NADH + H+ (R01728, EC 1.3.1.12). Catalysed by prephenate dehydrogenase: CK5_25300.

The pathway described above: Novobiocin biosynthesis - Blautia obeum
KEGG pathway rob00401
Class: Metabolism > Biosynthesis of other secondary metabolites
